Chlorocyclohexane and chlorobenzene degradation - Comamonas serinivorans
KEGG pathway cser00361
Organism: Comamonas serinivorans (Prokaryotes > Bacteria > Betaproteobacteria > Comamonas)
Genes are placed on KEGG's reference pathway by orthology. The organism may not use every step.
Class: Metabolism > Xenobiotics biodegradation and metabolism

Reactions:
2,5-Dichloro-carboxymethylenebut-2-en-4-olide => 2,5-Dichloro-4-oxohex-2-enedioate. 2,5-Dichloro-carboxymethylenebut-2-en-4-olide + H2O <=> 2,5-Dichloro-4-oxohex-2-enedioate (R06835, EC 3.1.1.45). Catalysed by carboxymethylenebutenolidase: CCO03_01655, CCO03_10800, CCO03_14525.
cis-2-Chloro-4-carboxymethylenebut-2-en-1,4-olide => 2-Chloromaleylacetate. cis-2-Chloro-4-carboxymethylenebut-2-en-1,4-olide + H2O <=> 2-Chloromaleylacetate (R05511, EC 3.1.1.45). Catalysed by carboxymethylenebutenolidase: CCO03_01655, CCO03_10800, CCO03_14525.
trans-4-Carboxymethylenebut-2-en-4-olide => 2-Maleylacetate. trans-4-Carboxymethylenebut-2-en-4-olide + H2O <=> 2-Maleylacetate (R06838, EC 3.1.1.45). Catalysed by carboxymethylenebutenolidase: CCO03_01655, CCO03_10800, CCO03_14525.
4-Chlorocatechol => 3-Chloro-cis,cis-muconate. 4-Chlorocatechol + Oxygen <=> 3-Chloro-cis,cis-muconate (R04258, EC 1.13.11.1). Catalysed by catechol 1,2-dioxygenase: CCO03_07050.
cis-4-Carboxymethylenebut-2-en-4-olide => 2-Maleylacetate. cis-4-Carboxymethylenebut-2-en-4-olide + H2O <=> 2-Maleylacetate (R03893, EC 3.1.1.45). Catalysed by carboxymethylenebutenolidase: CCO03_01655, CCO03_10800, CCO03_14525.
3-Chloro-cis,cis-muconate => Protoanemonin. 3-Chloro-cis,cis-muconate <=> Protoanemonin + Hydrochloric acid + CO2 (R05390, EC 5.5.1.1). Catalysed by muconate cycloisomerase: CCO03_07045.
Protoanemonin => cis-Acetylacrylate. Protoanemonin + H2O <=> cis-Acetylacrylate (R05510, EC 3.1.1.45). Catalysed by carboxymethylenebutenolidase: CCO03_01655, CCO03_10800, CCO03_14525.
Tetrachlorocatechol => Tetrachloro-cis,cis-muconate. Tetrachlorocatechol + Oxygen <=> Tetrachloro-cis,cis-muconate (R09134, EC 1.13.11.1). Catalysed by catechol 1,2-dioxygenase: CCO03_07050.
2,3,5-Trichlorodienelactone => 2,3,5-Trichloromaleylacetate. 2,3,5-Trichlorodienelactone + H2O <=> 2,3,5-Trichloromaleylacetate (R09136, EC 3.1.1.45). Catalysed by carboxymethylenebutenolidase: CCO03_01655, CCO03_10800, CCO03_14525.

Compounds on the reference map, across all species:
CO2; Succinate; Catechol; Phenol; Glycolate; Hydroquinone; 2-Hydroxymuconate semialdehyde; Benzene; 4-Chlorophenol; 2-Maleylacetate; 4-Chlorocatechol; Pentachlorophenol; 2,4-Dichlorophenol; Benzene-1,2,4-triol; 3,5-Dichlorocatechol; Tetrachlorohydroquinone; 2-Chloro-cis,cis-muconate; 3-Chloro-cis,cis-muconate; 2,4-Dichlorophenoxyacetate; 2,4-Dichloro-cis,cis-muconate; cis-1,2-Dihydrobenzene-1,2-diol; cis-4-Carboxymethylenebut-2-en-4-olide; 2-Chloro-2,5-dihydro-5-oxofuran-2-acetate; cis-2-Chloro-4-carboxymethylenebut-2-en-1,4-olide; trans-2-Chloro-4-carboxymethylenebut-2-en-1,4-olide; 3-Chlorocatechol; 6-Chlorobenzene-1,2,4-triol; 2-Chloromaleylacetate; 1,2,4-Trichlorobenzene; gamma-Pentachlorocyclohexene; 1,3,4,6-Tetrachloro-1,4-cyclohexadiene; 2,4,5-Trichloro-2,5-cyclohexadiene-1-ol; 2,5-Dichloro-2,5-cyclohexadiene-1,4-diol; 2,5-Dichlorohydroquinone; Chlorohydroquinone; 2,5-Dichlorophenol; cis,cis-4-Hydroxymuconic semialdehyde; Chloroacetic acid; beta-1,2,3,4,5,6-Hexachlorocyclohexane; delta-3,4,5,6-Tetrachlorocyclohexene; Chlorobenzene; Lindane; 4-Chlorophenoxyacetate; 5-Chloro-2-hydroxymuconic semialdehyde; Protoanemonin; cis-Acetylacrylate; 1,4-Dichlorobenzene; 3,6-Dichloro-cis-1,2-dihydroxycyclohexa-3,5-diene; 3,6-Dichlorocatechol; 2,5-Dichloro-cis,cis-muconate; 2,6-Dichlorophenol; 2,6-Dichlorohydroquinone; 2,4,6-Trichlorophenol; 2,3,6-Trichlorohydroquinone; 2,4,5-Trichlorophenoxyacetic acid; 2,4,5-Trichlorophenol; 5-Chloro-1,2,4-trihydroxybenzene; 2-Hydroxy-1,4-benzoquinone; 5,6-Dichloro-1,3-cyclohexadiene; 3,4,6-Trichlorocatechol; 3,4,6-Trichloro-cis-1,2-dihydroxycyclohexa-3,5-diene; 2,3,5-Trichloro-cis,cis-muconate; 2,5-Dichloro-carboxymethylenebut-2-en-4-olide; 2,5-Dichloro-4-oxohex-2-enedioate; 2-Chloro-3-oxoadipate; 3-Chloro-cis-1,2-dihydroxycyclohexa-3,5-diene; trans-4-Carboxymethylenebut-2-en-4-olide; 2,4-Dichloroaniline; 4-Chloroaniline; beta-2,3,4,5,6-Pentachlorocyclohexanol; beta-2,3,5,6-Tetrachloro-1,4-cyclohexanediol; 3-Chloro-2-hydroxymuconic semialdehyde; 1,2,3,4-Tetrachlorobenzene; cis-Chlorobenzene dihydrodiol; Tetrachlorocatechol; Tetrachloro-cis,cis-muconate; 2,3,5-Trichlorodienelactone; 2,3,5-Trichloromaleylacetate; 2,4-Dichloro-3-oxoadipate; Chloranil; 2,6-Dichloro-p-benzoquinone; 2,5-Dichloro-p-benzoquinone; 5-Chloro-2-hydroxy-p-benzoquinone

Related pathways:
Citrate cycle (TCA cycle); Benzoate degradation; Glyoxylate and dicarboxylate metabolism
